Organism: Janibacter limosus. Proteins placed by automatic annotation (unreviewed entries).

Member: molybdopterin molybdotransferase (EC 2.10.1.1). Genes: EXU32_03875 (A0A4P6MUL9)
  adenylyl-molybdopterin + molybdate = Mo-molybdopterin + AMP + H(+) [RHEA:35047]
Member: GTP 3',8-cyclase (EC 4.1.99.22). Genes: moaA (EXU32_03850, A0A4P6MS30)
  GTP + AH2 + S-adenosyl-L-methionine = (8S)-3',8-cyclo-7,8-dihydroguanosine 5'-triphosphate + 5'-deoxyadenosine + L-methionine + A + H(+) [RHEA:49576]
Member: cyclic pyranopterin monophosphate synthase (EC 4.6.1.17). Genes: moaC (EXU32_03870, A0A4P6MRQ2)
  (8S)-3',8-cyclo-7,8-dihydroguanosine 5'-triphosphate = cyclic pyranopterin phosphate + diphosphate [RHEA:49580]
Other members. Genes: EXU32_03840 (A0A4P6MV88)

Pathway: molybdopterin biosynthesis (cofactor biosynthesis) in Janibacter limosus.
